# Vitamin B6 metabolism - Cygnus atratus (black swan)
KEGG pathway cata00750
Organism: Cygnus atratus (black swan) (Eukaryotes > Animals > Birds > Anseriformes)
Genes are placed on KEGG's reference pathway by orthology. The organism may not use every step.
Class: Metabolism > Metabolism of cofactors and vitamins

Reactions
- 2-Oxo-3-hydroxy-4-phosphobutanoate <=> O-Phospho-4-hydroxy-L-threonine. O-Phospho-4-hydroxy-L-threonine + 2-Oxoglutarate <=> 2-Oxo-3-hydroxy-4-phosphobutanoate + L-Glutamate (R05085, EC 2.6.1.52). Catalysed by phosphoserine aminotransferase: PSAT1 (118253774).
- Pyridoxine phosphate => Pyridoxal phosphate. Pyridoxine phosphate + Oxygen <=> Hydrogen peroxide + Pyridoxal phosphate (R00278, EC 1.4.3.5). Catalysed by pyridoxamine 5'-phosphate oxidase: PNPO (118259987).
- Pyridoxal => Pyridoxal phosphate. ATP + Pyridoxal <=> ADP + Pyridoxal phosphate (R00174, EC 2.7.1.35). Catalysed by pyridoxine kinase: PDXK (118247758).
- Pyridoxal phosphate => Pyridoxal. Pyridoxal phosphate + H2O <=> Pyridoxal + Orthophosphate (R00173, EC 3.1.3.74). Catalysed by pyridoxal phosphatase: PDXP (118250688); pyridoxal phosphate phosphatase PHOSPHO2: PHOSPHO2 (118243120).
- Pyridoxal => 4-Pyridoxate. Pyridoxal + Oxygen + H2O <=> 4-Pyridoxate + Hydrogen peroxide (R01709, EC 1.2.3.1). Catalysed by aldehyde oxidase: AOX1 (118260962).
- Pyridoxine <=> Pyridoxal. Pyridoxine + Oxygen <=> Pyridoxal + Hydrogen peroxide (R01711, EC 1.4.3.5). Catalysed by pyridoxamine 5'-phosphate oxidase: PNPO.
- Pyridoxine => Pyridoxine phosphate. ATP + Pyridoxine <=> ADP + Pyridoxine phosphate (R01909, EC 2.7.1.35). Catalysed by pyridoxine kinase: PDXK.
- Pyridoxine phosphate => Pyridoxine. Pyridoxine + Orthophosphate <=> Pyridoxine phosphate + H2O (R01911, EC 3.1.3.74). Catalysed by pyridoxal phosphatase: PDXP; pyridoxal phosphate phosphatase PHOSPHO2: PHOSPHO2.
- Pyridoxamine phosphate => Pyridoxal phosphate. Pyridoxamine phosphate + H2O + Oxygen <=> Pyridoxal phosphate + Ammonia + Hydrogen peroxide (R00277, EC 1.4.3.5). Catalysed by pyridoxamine 5'-phosphate oxidase: PNPO.
- Pyridoxamine <=> Pyridoxal. Pyridoxamine + H2O + Oxygen <=> Pyridoxal + Ammonia + Hydrogen peroxide (R01710, EC 1.4.3.5). Catalysed by pyridoxamine 5'-phosphate oxidase: PNPO.
- Pyridoxamine => Pyridoxamine phosphate. ATP + Pyridoxamine <=> ADP + Pyridoxamine phosphate (R02493, EC 2.7.1.35). Catalysed by pyridoxine kinase: PDXK.
- Pyridoxamine phosphate => Pyridoxamine. Pyridoxamine + Orthophosphate <=> Pyridoxamine phosphate + H2O (R02494, EC 3.1.3.74). Catalysed by pyridoxal phosphatase: PDXP; pyridoxal phosphate phosphatase PHOSPHO2: PHOSPHO2.
